Organism: Rattus norvegicus (translated from human by orthology)

Regulation collected from pathway and interaction resources:
1. Phosphorylation at Ser434 by Prkca [BEL-Large-Corpus, HPRD, KEA, PhosphoSite, SIGNOR, phosphoELM; PMID 18669648, 18767875, 19651622, 20068231, 7520867, 7909431, 94349924, 15212693]; Prkaca [HPRD, KEA, PhosphoSite, phosphoELM; PMID 18669648, 18767875, 19651622, 20068231, 7520867, 94349924]; Prkx [HPRD, PhosphoSite, phosphoELM]; Prkcb [HPRD, PhosphoSite, phosphoELM]; Prkcg [HPRD, PhosphoSite, phosphoELM]; Prkcd [HPRD, PhosphoSite, phosphoELM]; Prkce [HPRD, PhosphoSite, phosphoELM]

Target: Ptpn12
Identifier: G3V7Q4